L-valine biosynthesis in Bifidobacterium gallicum DSM 20093 = LMG 11596

Class: Amino-acid biosynthesis. Proteins placed by automatic annotation (unreviewed entries).

Sub-pathway: L-valine from pyruvate
Step 1 of 4: acetolactate synthase (EC 2.2.1.6). Genes: BGLCM_1307 (D1NUE4), BGLCM_1308 (A0A087AGJ2)
  2 pyruvate + H(+) = (2S)-2-acetolactate + CO2 [RHEA:25249]
Step 2 of 4: ketol-acid reductoisomerase (NADP(+)) (EC 1.1.1.86); ketol-acid reductoisomerase [NAD(P)(+)] (EC 1.1.1.383). Genes: ilvC (BGLCM_0051, D1NW25)
  (2R)-2,3-dihydroxy-3-methylbutanoate + NADP(+) = (2S)-2-acetolactate + NADPH + H(+) [RHEA:22068]
  (2R,3R)-2,3-dihydroxy-3-methylpentanoate + NADP(+) = (S)-2-ethyl-2-hydroxy-3-oxobutanoate + NADPH + H(+) [RHEA:13493]
Step 3 of 4: dihydroxy-acid dehydratase (EC 4.2.1.9). Genes: ilvD (BGLCM_1246, A0A087AJJ9)
  (2R,3R)-2,3-dihydroxy-3-methylpentanoate = (S)-3-methyl-2-oxopentanoate + H2O [RHEA:27694]
  (2R)-2,3-dihydroxy-3-methylbutanoate = 3-methyl-2-oxobutanoate + H2O [RHEA:24809]
Step 4 of 4: branched-chain-amino-acid transaminase (EC 2.6.1.42). Genes: BGLCM_0956 (A0A087AIR5)
  L-isoleucine + 2-oxoglutarate = (S)-3-methyl-2-oxopentanoate + L-glutamate [RHEA:24801]
  L-valine + 2-oxoglutarate = 3-methyl-2-oxobutanoate + L-glutamate [RHEA:24813]
  L-leucine + 2-oxoglutarate = 4-methyl-2-oxopentanoate + L-glutamate [RHEA:18321]
